Pathway: Bacterial secretion system - Candidatus Blochmanniella camponoti
KEGG pathway bhb03070
Organism: Candidatus Blochmanniella camponoti (Prokaryotes > Bacteria > Enterobacteria > Blochmanniella)
Derived from the reference map by orthology, which does not show that the pathway is active here.
Class: Environmental Information Processing > Membrane transport

Gram-negative bacteria secrete a wide range of proteins whose functions include biogenesis of organelles, such as pilli and flagella, nutrient acquisition, virulence, and efflux of drugs and other toxins. Six distinct secretion systems have been shown to mediate protein export through the inner and outer membranes of Gram-negative bacteria. These pathways are highly conserved throughout the Gram-negative bacterial species. In Gram-positive bacteria, secreted proteins are commonly translocated across the single membrane by the Sec pathway or the two-arginine (Tat) pathway.

Genes:
secA (M9394_02345): preprotein translocase subunit SecA [K03070; EC 7.4.2.8]
secB (M9394_01430): preprotein translocase subunit SecB [K03071]
secD (M9394_02770): preprotein translocase subunit SecD [K03072]
secE (M9394_01200): preprotein translocase subunit SecE [K03073]
secF (M9394_02775): preprotein translocase subunit SecF [K03074]
secG (M9394_02105): preprotein translocase subunit SecG [K03075]
secY (M9394_02670): preprotein translocase subunit SecY [K03076]
ffh (M9394_02475): signal recognition particle subunit SRP54 [K03106; EC 3.6.5.4]
ftsY (M9394_01565): fused signal recognition particle receptor [K03110]
yajC (M9394_02765): preprotein translocase subunit YajC [K03210]
yidC (M9394_01645): YidC/Oxa1 family membrane protein insertase [K03217]
